Organism: Brassica napus
Source: MapMan bin assignment (PLAZA 5.0)

Genes assigned to this bin (2):
- A06p20620
- C03p71110

MapMan bin: Nucleotide metabolism > deoxynucleotides > catabolism > deoxyuridine triphosphatase (DUT)
Identifier: 6.3.3.2
Parent bin: Nucleotide metabolism > deoxynucleotides > catabolism
